Vancomycin resistance - Christiangramia salexigens
KEGG pathway grl01502
Organism: Christiangramia salexigens (Prokaryotes > Bacteria > Bacteroidota > Christiangramia)
Genes are placed on KEGG's reference pathway by orthology. The organism may not use every step.
Class: Human Diseases > Drug resistance: antimicrobial

Genes:
- LPB144_13165: D-alanine--D-alanine ligase A [K01921; EC 6.3.2.4]
- LPB144_10215: alanine racemase [K01775; EC 5.1.1.1]
- LPB144_12185: UDP-N-acetylmuramoyl-tripeptide--D-alanyl-D-alanine ligase [K01929; EC 6.3.2.10]
- LPB144_12770: phospho-N-acetylmuramoyl-pentapeptide-transferase [K01000; EC 2.7.8.13]
- LPB144_12785: undecaprenyldiphospho-muramoylpentapeptide beta-N-acetylglucosaminyltransferase [K02563; EC 2.4.1.227]
